Photosynthesis > photophosphorylation > photosystem II > repair and reassembly cycle > assembly factor (HHL1)
Vanilla planifolia, MapMan bin assignment (PLAZA 5.0)

Identifier: 1.1.1.4.6
Parent bin: Photosynthesis > photophosphorylation > photosystem II > repair and reassembly cycle

Genes assigned to this bin (1):
- HPP92_004594
